Fatty acid biosynthesis - Taurulus bubalis (long-spined sea-scorpion)
KEGG pathway tbu00061
Organism: Taurulus bubalis (long-spined sea-scorpion)
Derived from the reference map by orthology, which does not show that the pathway is active here.
Only part of this genome's gene assignments is listed here.
Class: Metabolism > Lipid metabolism

Fatty acid biosynthesis, elongation (module M00083, complete in this genome)
1. Acetyl-[acyl-carrier protein] + Malonyl-[acyl-carrier protein] => Acetoacetyl-[acp]. Acetyl-[acyl-carrier protein] + Malonyl-[acyl-carrier protein] <=> Acetoacetyl-[acp] + CO2 + Acyl-carrier protein (R04355, EC 2.3.1.179, 2.3.1.85). Catalysed by fatty acid synthase, animal type: fasn (306753652); 3-oxoacyl-[acyl-carrier-protein] synthase II: oxsm (306749149).
2. Acetoacetyl-[acp] <=> (3R)-3-Hydroxybutanoyl-[acyl-carrier protein]. (3R)-3-Hydroxybutanoyl-[acyl-carrier protein] + NADP+ <=> Acetoacetyl-[acp] + NADPH + H+ (R04533, EC 2.3.1.85). Catalysed by fatty acid synthase, animal type: fasn.
3. (3R)-3-Hydroxybutanoyl-[acyl-carrier protein] <=> But-2-enoyl-[acyl-carrier protein]. (3R)-3-Hydroxybutanoyl-[acyl-carrier protein] <=> But-2-enoyl-[acyl-carrier protein] + H2O (R04428, EC 2.3.1.85). Catalysed by fatty acid synthase, animal type: fasn.
4. But-2-enoyl-[acyl-carrier protein] <=> Butyryl-[acp]. Butyryl-[acp] + NADP+ <=> But-2-enoyl-[acyl-carrier protein] + NADPH + H+ (R04430, EC 2.3.1.85, 1.3.1.-). Catalysed by fatty acid synthase, animal type: fasn; mitochondrial enoyl-[acyl-carrier protein] reductase / trans-2-enoyl-CoA reductase: mecr (306744564).
5. Butyryl-[acp] + Malonyl-[acyl-carrier protein] => 3-Oxohexanoyl-[acp]. Butyryl-[acp] + Malonyl-[acyl-carrier protein] <=> 3-Oxohexanoyl-[acp] + CO2 + Acyl-carrier protein (R04952, EC 2.3.1.179, 2.3.1.85). Catalysed by fatty acid synthase, animal type: fasn; 3-oxoacyl-[acyl-carrier-protein] synthase II: oxsm.
6. 3-Oxohexanoyl-[acp] <=> (3R)-3-Hydroxyhexanoyl-[acyl-carrier protein]. (3R)-3-Hydroxyhexanoyl-[acyl-carrier protein] + NADP+ <=> 3-Oxohexanoyl-[acp] + NADPH + H+ (R04953, EC 2.3.1.85). Catalysed by fatty acid synthase, animal type: fasn.
7. (3R)-3-Hydroxyhexanoyl-[acyl-carrier protein] <=> trans-Hex-2-enoyl-[acp]. (3R)-3-Hydroxyhexanoyl-[acyl-carrier protein] <=> trans-Hex-2-enoyl-[acp] + H2O (R04954, EC 2.3.1.85). Catalysed by fatty acid synthase, animal type: fasn.
8. trans-Hex-2-enoyl-[acp] <=> Hexanoyl-[acp]. Hexanoyl-[acp] + NADP+ <=> trans-Hex-2-enoyl-[acp] + NADPH + H+ (R04956, EC 2.3.1.85, 1.3.1.-). Catalysed by fatty acid synthase, animal type: fasn; mitochondrial enoyl-[acyl-carrier protein] reductase / trans-2-enoyl-CoA reductase: mecr.
9. Hexanoyl-[acp] + Malonyl-[acyl-carrier protein] => 3-Oxooctanoyl-[acp]. Hexanoyl-[acp] + Malonyl-[acyl-carrier protein] <=> 3-Oxooctanoyl-[acp] + CO2 + Acyl-carrier protein (R04957, EC 2.3.1.179, 2.3.1.85). Catalysed by fatty acid synthase, animal type: fasn; 3-oxoacyl-[acyl-carrier-protein] synthase II: oxsm.
10. 3-Oxooctanoyl-[acp] <=> (3R)-3-Hydroxyoctanoyl-[acyl-carrier protein]. (3R)-3-Hydroxyoctanoyl-[acyl-carrier protein] + NADP+ <=> 3-Oxooctanoyl-[acp] + NADPH + H+ (R04536, EC 2.3.1.85). Catalysed by fatty acid synthase, animal type: fasn.
11. (3R)-3-Hydroxyoctanoyl-[acyl-carrier protein] <=> trans-Oct-2-enoyl-[acp]. (3R)-3-Hydroxyoctanoyl-[acyl-carrier protein] <=> trans-Oct-2-enoyl-[acp] + H2O (R04537, EC 2.3.1.85). Catalysed by fatty acid synthase, animal type: fasn.
12. trans-Oct-2-enoyl-[acp] <=> Octanoyl-[acp]. Octanoyl-[acp] + NADP+ <=> trans-Oct-2-enoyl-[acp] + NADPH + H+ (R04959, EC 2.3.1.85, 1.3.1.-). Catalysed by fatty acid synthase, animal type: fasn; mitochondrial enoyl-[acyl-carrier protein] reductase / trans-2-enoyl-CoA reductase: mecr.
13. Octanoyl-[acp] + Malonyl-[acyl-carrier protein] => 3-Oxodecanoyl-[acp]. Octanoyl-[acp] + Malonyl-[acyl-carrier protein] <=> 3-Oxodecanoyl-[acp] + CO2 + Acyl-carrier protein (R04960, EC 2.3.1.179, 2.3.1.85). Catalysed by fatty acid synthase, animal type: fasn; 3-oxoacyl-[acyl-carrier-protein] synthase II: oxsm.
14. 3-Oxodecanoyl-[acp] <=> (3R)-3-Hydroxydecanoyl-[acyl-carrier protein]. (3R)-3-Hydroxydecanoyl-[acyl-carrier protein] + NADP+ <=> 3-Oxodecanoyl-[acp] + NADPH (R04534, EC 2.3.1.85). Catalysed by fatty acid synthase, animal type: fasn.
15. (3R)-3-Hydroxydecanoyl-[acyl-carrier protein] <=> trans-Dec-2-enoyl-[acp]. (3R)-3-Hydroxydecanoyl-[acyl-carrier protein] <=> trans-Dec-2-enoyl-[acp] + H2O (R04535, EC 2.3.1.85). Catalysed by fatty acid synthase, animal type: fasn.
16. trans-Dec-2-enoyl-[acp] <=> Decanoyl-[acp]. Decanoyl-[acp] + NADP+ <=> trans-Dec-2-enoyl-[acp] + NADPH + H+ (R04962, EC 2.3.1.85, 1.3.1.-). Catalysed by fatty acid synthase, animal type: fasn; mitochondrial enoyl-[acyl-carrier protein] reductase / trans-2-enoyl-CoA reductase: mecr.
17. Decanoyl-[acp] + Malonyl-[acyl-carrier protein] => 3-Oxododecanoyl-[acp]. Decanoyl-[acp] + Malonyl-[acyl-carrier protein] <=> 3-Oxododecanoyl-[acp] + CO2 + Acyl-carrier protein (R04963, EC 2.3.1.179, 2.3.1.85). Catalysed by fatty acid synthase, animal type: fasn; 3-oxoacyl-[acyl-carrier-protein] synthase II: oxsm.
18. 3-Oxododecanoyl-[acp] <=> (3R)-3-Hydroxydodecanoyl-[acyl-carrier protein]. (3R)-3-Hydroxydodecanoyl-[acyl-carrier protein] + NADP+ <=> 3-Oxododecanoyl-[acp] + NADPH + H+ (R04964, EC 2.3.1.85). Catalysed by fatty acid synthase, animal type: fasn.
19. (3R)-3-Hydroxydodecanoyl-[acyl-carrier protein] <=> trans-Dodec-2-enoyl-[acp]. (3R)-3-Hydroxydodecanoyl-[acyl-carrier protein] <=> trans-Dodec-2-enoyl-[acp] + H2O (R04965, EC 2.3.1.85). Catalysed by fatty acid synthase, animal type: fasn.
20. trans-Dodec-2-enoyl-[acp] <=> Dodecanoyl-[acyl-carrier protein]. Dodecanoyl-[acyl-carrier protein] + NADP+ <=> trans-Dodec-2-enoyl-[acp] + NADPH + H+ (R04725, EC 2.3.1.85, 1.3.1.-). Catalysed by fatty acid synthase, animal type: fasn; mitochondrial enoyl-[acyl-carrier protein] reductase / trans-2-enoyl-CoA reductase: mecr.
21. Dodecanoyl-[acyl-carrier protein] + Malonyl-[acyl-carrier protein] => 3-Oxotetradecanoyl-[acp]. Dodecanoyl-[acyl-carrier protein] + Malonyl-[acyl-carrier protein] <=> 3-Oxotetradecanoyl-[acp] + CO2 + Acyl-carrier protein (R04726, EC 2.3.1.179, 2.3.1.85). Catalysed by fatty acid synthase, animal type: fasn; 3-oxoacyl-[acyl-carrier-protein] synthase II: oxsm.
22. 3-Oxotetradecanoyl-[acp] <=> (3R)-3-Hydroxytetradecanoyl-[acyl-carrier protein]. (3R)-3-Hydroxytetradecanoyl-[acyl-carrier protein] + NADP+ <=> 3-Oxotetradecanoyl-[acp] + NADPH + H+ (R04566, EC 2.3.1.85). Catalysed by fatty acid synthase, animal type: fasn.
23. (3R)-3-Hydroxytetradecanoyl-[acyl-carrier protein] <=> trans-Tetradec-2-enoyl-[acp]. (3R)-3-Hydroxytetradecanoyl-[acyl-carrier protein] <=> trans-Tetradec-2-enoyl-[acp] + H2O (R04568, EC 2.3.1.85). Catalysed by fatty acid synthase, animal type: fasn.
24. trans-Tetradec-2-enoyl-[acp] <=> Tetradecanoyl-[acp]. Tetradecanoyl-[acp] + NADP+ <=> trans-Tetradec-2-enoyl-[acp] + NADPH + H+ (R04967, EC 2.3.1.85, 1.3.1.-). Catalysed by fatty acid synthase, animal type: fasn; mitochondrial enoyl-[acyl-carrier protein] reductase / trans-2-enoyl-CoA reductase: mecr.
25. Tetradecanoyl-[acp] + Malonyl-[acyl-carrier protein] => 3-Oxohexadecanoyl-[acp]. Tetradecanoyl-[acp] + Malonyl-[acyl-carrier protein] <=> 3-Oxohexadecanoyl-[acp] + CO2 + Acyl-carrier protein (R04968, EC 2.3.1.179, 2.3.1.85). Catalysed by fatty acid synthase, animal type: fasn; 3-oxoacyl-[acyl-carrier-protein] synthase II: oxsm.
26. 3-Oxohexadecanoyl-[acp] <=> (3R)-3-Hydroxypalmitoyl-[acyl-carrier protein]. (3R)-3-Hydroxypalmitoyl-[acyl-carrier protein] + NADP+ <=> 3-Oxohexadecanoyl-[acp] + NADPH + H+ (R04543, EC 2.3.1.85). Catalysed by fatty acid synthase, animal type: fasn.
27. (3R)-3-Hydroxypalmitoyl-[acyl-carrier protein] <=> trans-Hexadec-2-enoyl-[acp]. (3R)-3-Hydroxypalmitoyl-[acyl-carrier protein] <=> trans-Hexadec-2-enoyl-[acp] + H2O (R04544, EC 2.3.1.85). Catalysed by fatty acid synthase, animal type: fasn.
28. trans-Hexadec-2-enoyl-[acp] <=> Hexadecanoyl-[acp]. Hexadecanoyl-[acp] + NADP+ <=> trans-Hexadec-2-enoyl-[acp] + NADPH + H+ (R04970, EC 2.3.1.85, 1.3.1.-). Catalysed by fatty acid synthase, animal type: fasn; mitochondrial enoyl-[acyl-carrier protein] reductase / trans-2-enoyl-CoA reductase: mecr.

Fatty acid biosynthesis, initiation (module M00082, partly present)
1. Acetyl-CoA <=> Malonyl-CoA. ATP + Acetyl-CoA + HCO3- <=> ADP + Orthophosphate + Malonyl-CoA (R00742, EC 6.4.1.2). Catalysed by acetyl-CoA carboxylase / biotin carboxylase 2: acacb (306739585).
2. Malonyl-CoA => Malonyl-[acyl-carrier protein]. Malonyl-CoA + Acyl-carrier protein <=> CoA + Malonyl-[acyl-carrier protein] (R01626, EC 2.3.1.85). Catalysed by fatty acid synthase, animal type: fasn.
3. From the substrate of step 1: Acetyl-CoA => Acetyl-[acyl-carrier protein]. Acetyl-CoA + Acyl-carrier protein <=> CoA + Acetyl-[acyl-carrier protein] (R01624, EC 2.3.1.85). Catalysed by fatty acid synthase, animal type: fasn.
4. Acetyl-[acyl-carrier protein] + Malonyl-[acyl-carrier protein] => Acetoacetyl-[acp]. Reaction R04355 (fasn, oxsm), as in step 1 of module M00083.

Further reactions
- Hexadecanoic acid => Palmitoyl-CoA. ATP + Hexadecanoic acid + CoA <=> AMP + Palmitoyl-CoA + Diphosphate (R01280, EC 6.2.1.3). Catalysed by long-chain-fatty-acid---CoA ligase: acsl5 (306733085), acsl1a (306738463), acsl2 (306740539), acsl3b (306742961), acsl3a (306743005), acsl4a (306745597), LOC306745651 (306745651), acsl6 (306751092).
- Acyl-[acyl-carrier protein] + Malonyl-[acyl-carrier protein] => 3-Oxoacyl-[acyl-carrier protein]. Acyl-[acyl-carrier protein] + Malonyl-[acyl-carrier protein] <=> 3-Oxoacyl-[acyl-carrier protein] + CO2 + Acyl-carrier protein (R02768, EC 2.3.1.179). Catalysed by 3-oxoacyl-[acyl-carrier-protein] synthase II: oxsm.
- trans-2,3-Dehydroacyl-[acyl-carrier protein] <=> Acyl-[acyl-carrier protein]. Acyl-[acyl-carrier protein] + NADP+ <=> trans-2,3-Dehydroacyl-[acyl-carrier protein] + NADPH + H+ (R01404, EC 1.3.1.-). Catalysed by fatty acid synthase, animal type: fasn; mitochondrial enoyl-[acyl-carrier protein] reductase / trans-2-enoyl-CoA reductase: mecr.
- Hexadecanoyl-[acp] + Malonyl-[acyl-carrier protein] => 3-Oxostearoyl-[acp]. Hexadecanoyl-[acp] + Malonyl-[acyl-carrier protein] <=> 3-Oxostearoyl-[acp] + Acyl-carrier protein + CO2 (R07762, EC 2.3.1.179). Catalysed by 3-oxoacyl-[acyl-carrier-protein] synthase II: oxsm.
- Octanoyl-[acp] => Octanoic acid. Octanoyl-[acp] + H2O <=> Acyl-carrier protein + Octanoic acid (R08157, EC 3.1.2.21). Catalysed by medium-chain acyl-[acyl-carrier-protein] hydrolase: olah (306748874).
- Decanoyl-[acp] => Decanoic acid. Decanoyl-[acp] + H2O <=> Acyl-carrier protein + Decanoic acid (R08158, EC 3.1.2.21). Catalysed by medium-chain acyl-[acyl-carrier-protein] hydrolase: olah.
- Dodecanoyl-[acyl-carrier protein] => Dodecanoic acid. Dodecanoyl-[acyl-carrier protein] + H2O <=> Acyl-carrier protein + Dodecanoic acid (R04014, EC 3.1.2.21). Catalysed by medium-chain acyl-[acyl-carrier-protein] hydrolase: olah.
- Tetradecanoyl-[acp] => Tetradecanoic acid. Tetradecanoyl-[acp] + H2O <=> Acyl-carrier protein + Tetradecanoic acid (R08159, EC 3.1.2.14). Catalysed by fatty acid synthase, animal type: fasn.
- Hexadecanoyl-[acp] => Hexadecanoic acid. Hexadecanoyl-[acp] + H2O <=> Acyl-carrier protein + Hexadecanoic acid (R01706, EC 2.3.1.85). Catalysed by fatty acid synthase, animal type: fasn.
- Malonyl-CoA + Acetyl-CoA => Long-chain fatty acid. Acetyl-CoA + n Malonyl-CoA + 2n NADPH + 2n H+ <=> Long-chain fatty acid + n CO2 + 2n NADP+ + (n+1) CoA + n H2O (R05188, EC 2.3.1.85). Catalysed by fatty acid synthase, animal type: fasn.
- Long-chain fatty acid => Long-chain acyl-CoA. ATP + Long-chain fatty acid + CoA <=> AMP + Diphosphate + Long-chain acyl-CoA (R00390, EC 6.2.1.3). Catalysed by long-chain-fatty-acid---CoA ligase: acsl5, acsl1a, acsl2, acsl3b, acsl3a, acsl4a, LOC306745651, acsl6.
- Long-chain acyl-[acyl-carrier protein] => Long-chain fatty acid. Long-chain acyl-[acyl-carrier protein] + H2O <=> Acyl-carrier protein + Long-chain fatty acid (R12329, EC 3.1.2.21). Catalysed by medium-chain acyl-[acyl-carrier-protein] hydrolase: olah.

Modules complete in this genome
- beta-Oxidation, acyl-CoA synthesis (M00086)
- Fatty acid biosynthesis, elongation (M00083)
